A KEGG organism pathway
Organism: Pseudolactococcus piscium (Prokaryotes > Bacteria > Bacilli > Pseudolactococcus)
The steps and any description are KEGG's general ones. This genome's genes are matched to them by orthology.

## Reaction sequence 1 (genes listed for only part of it)
1. D-Glucose 1-phosphate => UDP-glucose. UTP + D-Glucose 1-phosphate <=> Diphosphate + UDP-glucose (R00289, EC 2.7.7.9). Catalysed by UTP--glucose-1-phosphate uridylyltransferase: LACPI_1272.
2. UDP-glucose => Amylose. Reaction R00292. No gene is listed for this step.
3. From the substrate of step 1: D-Glucose 1-phosphate => ADP-glucose. ATP + D-Glucose 1-phosphate <=> Diphosphate + ADP-glucose (R00948, EC 2.7.7.27). Catalysed by glucose-1-phosphate adenylyltransferase: glgC (LACPI_0556), glgD (LACPI_0557).
4. ADP-glucose => Amylose. ADP-glucose + Amylose <=> ADP + Amylose (R02421, EC 2.4.1.21). Catalysed by starch synthase: glgA (LACPI_0558).
5. Amylose <=> Starch (R02110, EC 2.4.1.18). Catalysed by 1,4-alpha-glucan branching enzyme: glgB (LACPI_0555).

## Reaction sequence 2
1. Starch => D-Glucose 1-phosphate. Starch + Orthophosphate <=> Amylose + D-Glucose 1-phosphate (R02111, EC 2.4.1.1). Catalysed by glycogen phosphorylase: glgP (LACPI_0559).
2. D-Glucose 1-phosphate <=> D-Glucose 6-phosphate (R08639, EC 5.4.2.2). Catalysed by phosphoglucomutase: pgcA (LACPI_0565).

## Further reactions
D-Glucose => D-Glucose 6-phosphate. ATP + D-Glucose <=> ADP + D-Glucose 6-phosphate (R00299, EC 2.7.1.2). Catalysed by glucokinase: glcK (LACPI_1414).
beta-D-Glucose 1-phosphate <=> D-Glucose 6-phosphate (R11310, EC 5.4.2.6). Catalysed by beta-phosphoglucomutase: LACPI_0929, pgmB (LACPI_1397).
D-Glucose 6-phosphate <=> D-Fructose 6-phosphate (R00771, EC 5.3.1.9). Catalysed by glucose-6-phosphate isomerase: pgi (LACPI_1684).
alpha,alpha'-Trehalose 6-phosphate => D-Glucose + D-Glucose 6-phosphate. H2O + alpha,alpha'-Trehalose 6-phosphate <=> D-Glucose + D-Glucose 6-phosphate (R00837, EC 3.2.1.93). Catalysed by trehalose-6-phosphate hydrolase: treA (LACPI_1657).
alpha,alpha-Trehalose => alpha,alpha'-Trehalose 6-phosphate. alpha,alpha-Trehalose + Protein N(pi)-phospho-L-histidine <=> alpha,alpha'-Trehalose 6-phosphate + Protein histidine (R02780, EC 2.7.1.201). Catalysed by trehalose PTS system EIIBC or EIIBCA component: treP (LACPI_1658).
Cellobiose => D-Glucose. Cellobiose + H2O <=> 2 D-Glucose (R00306, EC 3.2.1.21). Catalysed by beta-glucosidase: LACPI_0152, LACPI_0678.
Cellobiose => 6-Phospho-beta-D-glucosyl-(1,4)-D-glucose. Protein N(pi)-phospho-L-histidine + Cellobiose <=> Protein histidine + 6-Phospho-beta-D-glucosyl-(1,4)-D-glucose (R11172, EC 2.7.1.205). Catalysed by cellobiose PTS system EIIA component: ptcA (LACPI_0798), LACPI_0431, LACPI_0197, LACPI_1117, LACPI_0701; cellobiose PTS system EIIB component: ptcB (LACPI_0800), LACPI_1426; cellobiose PTS system EIIC component: ptcC (LACPI_0795), LACPI_0429, gmuC (LACPI_1710), LACPI_0145, LACPI_0198, LACPI_2256, LACPI_0702.
6-Phospho-beta-D-glucosyl-(1,4)-D-glucose => D-Glucose 6-phosphate + D-Glucose. 6-Phospho-beta-D-glucosyl-(1,4)-D-glucose + H2O <=> D-Glucose + D-Glucose 6-phosphate (R00839, EC 3.2.1.86). Catalysed by 6-phospho-beta-glucosidase: licH (LACPI_1236); 6-phospho-beta-glucosidase: bglA2 (LACPI_0801), LACPI_1630, bglA1 (LACPI_0430), gmuD (LACPI_1709), bglH1 (LACPI_0173), bglH2 (LACPI_0174), LACPI_2222, LACPI_2224, LACPI_2226, bglH3 (LACPI_1118), bglC (LACPI_0706).
Cellodextrin => Cellobiose + D-Glucose. Cellodextrin + (n-2) H2O <=> (n-2) D-Glucose + Cellobiose (R02887, EC 3.2.1.21). Catalysed by beta-glucosidase: LACPI_0152, LACPI_0678.
Starch <=> Dextrin + Maltose (R02112, EC 3.2.1.133). Catalysed by cyclomaltodextrinase / maltogenic alpha-amylase / neopullulanase: bbmA (LACPI_1399).
Maltose => D-Glucose. Maltose + H2O <=> 2 D-Glucose (R00028, EC 3.2.1.20). Catalysed by alpha-glucosidase: apu (LACPI_0553).
Maltose => D-Glucose + beta-D-Glucose 1-phosphate. Maltose + Orthophosphate <=> D-Glucose + beta-D-Glucose 1-phosphate (R01555, EC 2.4.1.8). Catalysed by maltose phosphorylase: mapA (LACPI_1398).
Dextrin => D-Glucose. Dextrin + H2O <=> D-Glucose + Dextrin (R01791, EC 3.2.1.10). Catalysed by oligo-1,6-glucosidase: malL (LACPI_1484).
Cyclomaltodextrin => Maltodextrin. Cyclomaltodextrin + H2O <=> Maltodextrin (R03122, EC 3.2.1.54). Catalysed by cyclomaltodextrinase / maltogenic alpha-amylase / neopullulanase: bbmA.
Maltodextrin => Maltose. Maltodextrin + H2O <=> Maltose (R11262, EC 3.2.1.133). Catalysed by cyclomaltodextrinase / maltogenic alpha-amylase / neopullulanase: bbmA.
Sucrose => D-Glucose + D-Fructose. Sucrose + H2O <=> D-Fructose + D-Glucose (R00801, EC 3.2.1.10, 3.2.1.20, 3.2.1.26). Catalysed by oligo-1,6-glucosidase: malL; alpha-glucosidase: apu; beta-fructofuranosidase: scrB1 (LACPI_1482), scrB2 (LACPI_1521).
D-Fructose => D-Fructose 6-phosphate. ATP + D-Fructose <=> ADP + D-Fructose 6-phosphate (R00760, EC 2.7.1.4). Catalysed by fructokinase: scrK (LACPI_1480).
Sucrose <=> D-Fructose + D-Glucose 1-phosphate. Sucrose + Orthophosphate <=> D-Fructose + D-Glucose 1-phosphate (R00803, EC 2.4.1.7). Catalysed by sucrose phosphorylase: gtfA (LACPI_1289).
Sucrose => Sucrose 6-phosphate. Sucrose + Protein N(pi)-phospho-L-histidine <=> Sucrose 6-phosphate + Protein histidine (R00811, EC 2.7.1.211). Catalysed by sucrose PTS system EIIBCA or EIIBC component: scrA (LACPI_1481).
Sucrose 6-phosphate => D-Fructose + D-Glucose 6-phosphate. Sucrose 6-phosphate + H2O <=> D-Fructose + D-Glucose 6-phosphate (R03921, EC 3.2.1.26). Catalysed by beta-fructofuranosidase: scrB1, scrB2.
Isomaltose => D-Glucose. Isomaltose + H2O <=> alpha-D-Glucose + D-Glucose (R01718, EC 3.2.1.10). Catalysed by oligo-1,6-glucosidase: malL.
beta-D-Glucoside => D-Glucose. beta-D-Glucoside + H2O <=> D-Glucose + ROH (R03527, EC 3.2.1.21). Catalysed by beta-glucosidase: LACPI_0152, LACPI_0678.

Name of this pathway: Starch and sucrose metabolism - Pseudolactococcus piscium
KEGG pathway lpk00500
Class: Metabolism > Carbohydrate metabolism

## Modules complete in this genome
Glycogen biosynthesis, glucose-1P => glycogen/starch (M00854)
